One subsystem of KBase model GCF_000196235.1, a genome-scale metabolic model of Arthrobacter sp. FB24: 3 reactions and 2 genes.
The model file names no subsystems; reactions are grouped by the subsystem or pathway that their identifiers have in BiGG, VMH, KEGG or MetaCyc, so a group may be only a fragment of its pathway.

1. D-Gluconate:NADP+ 5-oxidoreductase, EC 1.1.1.69
   NADP + GLCN <-> NADPH + H+ + 5-Dehydrogluconate  (cytosol)
   Genes: ARTH_RS12430
   KEGG R01740

2. L-Idonate:NADP oxidoreductase, EC 1.1.1.128, 1.1.1.264
   NADP + L-Idonate <-> NADPH + H+ + 5-Dehydrogluconate  (cytosol)
   Genes: ARTH_RS12425
   KEGG R05684

3. L-Idonate:NAD oxidoreductase, EC 1.1.1.264, 1.1.1.366
   NAD + L-Idonate <-> NADH + H+ + 5-Dehydrogluconate  (cytosol)
   Genes: ARTH_RS12425
   KEGG R05683

Genes: ARTH_RS12430, ARTH_RS12425

Subsystem: L-idonate degradation